A KEGG organism pathway
Organism: Ornithinimicrobium pratense (Prokaryotes > Bacteria > Actinomycetota > Ornithinimicrobium)
Projected from a reference pathway through KEGG orthologs, so not all of it need apply to this organism.

## Reactions
- L-Aspartate => 4-Phospho-L-aspartate. ATP + L-Aspartate <=> ADP + 4-Phospho-L-aspartate (R00480, EC 2.7.2.4). Catalysed by aspartate kinase: FY030_10480.
- Pyruvate + L-Aspartate 4-semialdehyde => (2S,4S)-4-Hydroxy-2,3,4,5-tetrahydrodipicolinate. L-Aspartate 4-semialdehyde + Pyruvate <=> (2S,4S)-4-Hydroxy-2,3,4,5-tetrahydrodipicolinate + H2O (R10147, EC 4.3.3.7). Catalysed by 4-hydroxy-tetrahydrodipicolinate synthase: dapA (FY030_14750).
- (2S,4S)-4-Hydroxy-2,3,4,5-tetrahydrodipicolinate => 2,3,4,5-Tetrahydrodipicolinate. 2,3,4,5-Tetrahydrodipicolinate + NAD+ + H2O <=> (2S,4S)-4-Hydroxy-2,3,4,5-tetrahydrodipicolinate + NADH + H+ (R04198, EC 1.17.1.8). Catalysed by 4-hydroxy-tetrahydrodipicolinate reductase: FY030_14745.
- (2S,4S)-4-Hydroxy-2,3,4,5-tetrahydrodipicolinate => 2,3,4,5-Tetrahydrodipicolinate. 2,3,4,5-Tetrahydrodipicolinate + NADP+ + H2O <=> (2S,4S)-4-Hydroxy-2,3,4,5-tetrahydrodipicolinate + NADPH + H+ (R04199, EC 1.17.1.8). Catalysed by 4-hydroxy-tetrahydrodipicolinate reductase: FY030_14745.

## Other genes on the map
- FY030_10485: aspartate-semialdehyde dehydrogenase [K00133; EC 1.2.1.11]

This pathway is Monobactam biosynthesis - Ornithinimicrobium pratense.
KEGG pathway serw00261
Class: Metabolism > Biosynthesis of other secondary metabolites
